One subsystem of AGORA2 Campylobacter jejuni NCTC11351, a genome-scale metabolic model of Campylobacter jejuni NCTC11351, version 2.01: 6 reactions and 5 genes.

reaction | equation | compartment | EC | gene rule | PMID
glutamate racemase | D-Glutamate <-> L-glutamate | cytosol | 5.1.1.3 | Campylobacter_jejuni_NCTC11351__.RAST.CDS.1777 | -
L-Alanine Transaminase | 2-Oxoglutarate + L-alanine <-> L-glutamate + Pyruvate | cytosol | 2.6.1.2 | - | -
Glutamine Synthetase | ATP + L-glutamate + Ammonium -> ADP + L-glutamine + proton + hydrogenphosphate | cytosol | 6.3.1.2 | Campylobacter_jejuni_NCTC11351__.RAST.CDS.680 | -
L-Glutamate:NADP+ oxidoreductase (transaminating) | 2 L-glutamate + Nicotinamide adenine dinucleotide phosphate <-> 2-Oxoglutarate + L-glutamine + proton + Nicotinamide adenine dinucleotide phosphate - reduced | cytosol | 1.4.1.13 | Campylobacter_jejuni_NCTC11351__.RAST.CDS.7 and Campylobacter_jejuni_NCTC11351__.RAST.CDS.9 | -
1-pyrroline-5-carboxylate dehydrogenase | 1-Pyrroline-5-carboxylate + 2 Water + Nicotinamide adenine dinucleotide -> L-glutamate + proton + Nicotinamide adenine dinucleotide - reduced | cytosol | 1.5.1.12 | Campylobacter_jejuni_NCTC11351__.RAST.CDS.1622 | -
1-pyrroline-5-carboxylate dehydrogenase | L-Glutamate 5-semialdehyde + Water + Nicotinamide adenine dinucleotide -> L-glutamate + 2 proton + Nicotinamide adenine dinucleotide - reduced | cytosol | 1.5.1.12 | Campylobacter_jejuni_NCTC11351__.RAST.CDS.1622 | -

Subsystem: Glutamate metabolism